A KEGG organism pathway
Organism: Haemophilus ducreyi (Prokaryotes > Bacteria > other Gammaproteobacteria > Haemophilus)
Projected from a reference pathway through KEGG orthologs, so not all of it need apply to this organism.

Genes:
  HD_tRNAMet1: tRNA-Met [K14230]
  HD_tRNAMet2: tRNA-Met [K14230]
  HD_tRNAMet3: tRNA-Met [K14230]
  HD_tRNAMet4: tRNA-Met [K14230]
  dnaK (HD_0189): chaperone protein DnaK [K04043]
  groEL (HD_1784): 60 kDa chaperonin [K04077; EC 5.6.1.7]

Name of this pathway: Integrated stress response (ISR) signaling pathway - Haemophilus ducreyi
KEGG pathway hdu04156
Class: Cellular Processes > Cell growth and death
